Staurosporine biosynthesis - Kluyveromyces lactis
KEGG pathway kla00404
Organism: Kluyveromyces lactis (Eukaryotes > Fungi > Ascomycetes > Saccharomycetes)
Projected from a reference pathway through KEGG orthologs, so not all of it need apply to this organism.
Class: Metabolism > Biosynthesis of other secondary metabolites

## Reactions
  Roquefortine D <=> Roquefortine C (R12440, EC 1.-.-.-). Catalysed by gliotoxin/aspirochlorine/mycotoxins biosynthesis cytochrome P450 monooxygenase: KLLA0_C19206g.
  Histidyltryptophyldiketopiperazine <=> Dehydrohistidyltryptophyldiketopiperazine (R12438, EC 1.-.-.-). Catalysed by gliotoxin/aspirochlorine/mycotoxins biosynthesis cytochrome P450 monooxygenase: KLLA0_C19206g.
